Type VI secretion system in Catalinimonas niigatensis NBRC 109829

Genome GCF_030506285.1 (Bacteroidota); 5 of 25 orthologous groups present.

- TssD, Type VI secretion system tube protein TssD/Hcp (COG3157): PZB72_RS20850 (WP_302250329.1, 137 aa)
- TssG, Type VI secretion system baseplate component TssG (COG3520): PZB72_RS20875 (WP_302250340.1, 317 aa)
- TssI, Type VI secretion system spike component VgrG/TssI (COG3501): PZB72_RS20855 (WP_302250331.1, 619 aa)
- TssK, Type VI secretion system baseplate component TssK/ImpJ/VasE (COG3522): PZB72_RS20880 (WP_302250342.1, 386 aa)
- PAAR, Type VI secretion system tip component, contains N-terminal Pro-Ala-Ala-Arg (PAAR) domain (COG4104): PZB72_RS20885 (WP_302250344.1, 100 aa)
Not found in this genome: TssA (COG3515), TssB (COG3516), TssC (COG3517), TssE (COG3518), TssF (COG3519), TssJ (COG3521), TssL (COG3455), TssM (COG3523), TssN (COG6047), TssO (COG6048), Fha1 (COG3456), TagF (COG3913), TagJ (COG4455), TagO (COG6040), Tai4 (COG6045), Tsi6 (COG6042), Tsi6 (COG6043), TsiV (COG6046), Tae4 (COG6044), VasL (COG6041)
